One subsystem of Hypericibacter-adhaerens (paromita98/RECONSTRUCTION-OF-GENOME-SCALE-METABOLIC-MODEL), a genome-scale metabolic model of Hypericibacter adhaerens: 10 reactions and 8 genes.

1. (2R,3S)-3-methylmalate:NAD+ oxidoreductase, EC 1.1.1.85
   NAD + D-erythro-3-Methylmalate -> CO2 + NADH + 2-Oxobutyrate  (cytosol)
   Genes: NZ_CP042582_1_3213903_3212848 or NZ_CP042582_1_5079755_5080801 or NZ_CP042582_1_5257440_5256337

2. L-Leucine:2-oxoglutarate aminotransferase, EC 2.6.1.42
   2-Oxoglutarate + L-Leucine <-> L-Glutamate + 4MOP  (cytosol)
   Genes: NZ_CP042582_1_1066852_1067685

3. L-Valine:2-oxoglutarate aminotransferase, EC 2.6.1.42
   2-Oxoglutarate + L-Valine <-> L-Glutamate + 3-Methyl-2-oxobutanoate  (cytosol)
   Genes: NZ_CP042582_1_1066852_1067685

4. L-Isoleucine:2-oxoglutarate aminotransferase, EC 2.6.1.42
   2-Oxoglutarate + L-Isoleucine <-> L-Glutamate + 3MOP  (cytosol)
   Genes: NZ_CP042582_1_1066852_1067685

5. acetyl-CoA:3-methyl-2-oxobutanoate C-acetyltransferase (thioester-hydrolysing, carboxymethyl-forming), EC 2.3.3.13, 4.1.3.12
   H2O + Acetyl-CoA + 3-Methyl-2-oxobutanoate -> H+ + CoA + 2-Isopropylmalate  (cytosol)
   Genes: NZ_CP042582_1_1380575_1382086 or NZ_CP042582_1_3322678_3324336

6. 2-Isopropylmalate hydro-lyase, EC 4.2.1.33
   2-Isopropylmalate <-> H2O + 2-Isopropylmaleate  (cytosol)
   Genes: NZ_CP042582_1_5258157_5257540 and NZ_CP042582_1_5263565_5262156

7. 3-Isopropylmalate hydro-lyase, EC 4.2.1.33
   3-Isopropylmalate <-> H2O + 2-Isopropylmaleate  (cytosol)
   Genes: NZ_CP042582_1_5258157_5257540 and NZ_CP042582_1_5263565_5262156

8. 3-isopropylmalate dehydratase, EC 4.2.1.33
   2-Isopropylmalate <-> 3-Isopropylmalate  (cytosol)
   Genes: NZ_CP042582_1_5258157_5257540 and NZ_CP042582_1_5263565_5262156

9. 3-Isopropylmalate:NAD+ oxidoreductase, EC 1.1.1.85
   NAD + 3-Isopropylmalate <-> H+ + NADH + 2-isopropyl-3-oxosuccinate  (cytosol)
   Genes: NZ_CP042582_1_3213903_3212848 or NZ_CP042582_1_5079755_5080801 or NZ_CP042582_1_5257440_5256337

10. 3-isopropylmalate dehydrogenase, EC 1.1.1.85
   NAD + 3-Isopropylmalate -> CO2 + NADH + 4MOP  (cytosol)
   Genes: NZ_CP042582_1_3213903_3212848 or NZ_CP042582_1_5079755_5080801 or NZ_CP042582_1_5257440_5256337

Genes: NZ_CP042582_1_3213903_3212848, NZ_CP042582_1_5079755_5080801, NZ_CP042582_1_5257440_5256337, NZ_CP042582_1_1066852_1067685, NZ_CP042582_1_1380575_1382086, NZ_CP042582_1_3322678_3324336, NZ_CP042582_1_5258157_5257540, NZ_CP042582_1_5263565_5262156

Subsystem: L-leucine biosynthesis